Solute transport > carrier-mediated transport > MFS superfamily > anion transporter (NRT1/PTR)
Oryza sativa ssp. japonica, MapMan bin assignment (PLAZA 5.0)

Identifier: 24.2.2.9
Parent bin: Solute transport > carrier-mediated transport > MFS superfamily

Genes assigned to this bin (96):
- LOC4325015 (protein NRT1/ PTR FAMILY 8.1)
- LOC4336852 (protein NRT1/ PTR FAMILY 8.3)
- LOC4347964 (protein NRT1/ PTR FAMILY 8.5)
- Os01g0871900
- LOC4343841 (protein NRT1/ PTR FAMILY 8.3)
- LOC4332182 (protein NRT1/ PTR FAMILY 8.3)
- LOC4332183 (protein NRT1/ PTR FAMILY 8.3)
- OsNPF8.1
- Os06g0299500
- LOC4342007 (protein NRT1/ PTR FAMILY 8.3)
- LOC4338779 (protein NRT1/ PTR FAMILY 3.1)
- LOC4340701 (protein NRT1/ PTR FAMILY 3.1)
- LOC4330372 (protein NRT1/ PTR FAMILY 7.2)
- LOC107277144 (protein NRT1/ PTR FAMILY 2.3)
- Os05g0336200
- LOC4347968 (protein NRT1/ PTR FAMILY 8.3)
- LOC4347971 (protein NRT1/ PTR FAMILY 8.3)
- LOC4325014 (protein NRT1/ PTR FAMILY 8.1)
- LOC9272029 (protein NRT1/ PTR FAMILY 8.3)
- LOC4324944 (protein NRT1/ PTR FAMILY 5.10)
- LOC4350283 (protein NRT1/ PTR FAMILY 4.5)
- LOC107276168 (protein NRT1/ PTR FAMILY 2.9)
- Os01g0872450
- Os01g0872400
- LOC9270493 (protein NRT1/ PTR FAMILY 5.10)
- LOC136356407 (protein NRT1/ PTR FAMILY 5.10-like)
- Os04g0597501
- LOC4336249 (protein NRT1/ PTR FAMILY 4.5)
- Os02g0519401
- LOC107275292 (protein NRT1/ PTR FAMILY 4.5)
- LOC4336851 (protein NRT1/ PTR FAMILY 8.3)
- LOC4326444 (protein NRT1/ PTR FAMILY 6.1)
- LOC4350285 (protein NRT1/ PTR FAMILY 4.5)
- LOC4348111 (protein NRT1/ PTR FAMILY 5.10)
- LOC9268091 (protein NRT1/ PTR FAMILY 8.5)
- LOC4334618 (protein NRT1/ PTR FAMILY 5.6)
- LOC4352906 (protein NRT1/ PTR FAMILY 2.11)
- Os02g0757400
- LOC9267831 (protein NRT1/ PTR FAMILY 8.3)
- LOC4340618 (protein NRT1/ PTR FAMILY 5.8)
- LOC4336248 (protein NRT1/ PTR FAMILY 4.6)
- LOC4330525 (protein NRT1/ PTR FAMILY 7.3)
- LOC9271316 (protein NRT1/ PTR FAMILY 6.4)
- LOC9269916 (protein NRT1/ PTR FAMILY 2.11)
- LOC4336854 (protein NRT1/ PTR FAMILY 8.3)
- LOC4349339 (protein NRT1/ PTR FAMILY 6.3)
- Os01g0386600
- LOC4344690 (protein NRT1/ PTR FAMILY 6.3)
- LOC4338777 (protein NRT1/ PTR FAMILY 3.1)
- LOC9271385 (protein NRT1/ PTR FAMILY 4.3)
- LOC4338880 (protein NRT1/ PTR FAMILY 5.10)
- LOC107276819 (protein NRT1/ PTR FAMILY 8.3)
- LOC4338778 (protein NRT1/ PTR FAMILY 3.1)
- LOC4341378 (protein NRT1/ PTR FAMILY 4.6)
- LOC4347965 (protein NRT1/ PTR FAMILY 8.3)
- LOC4337285 (protein NRT1/ PTR FAMILY 2.13)
- LOC4348864 (protein NRT1/ PTR FAMILY 5.2)
- LOC9272592 (protein NRT1/ PTR FAMILY 8.3)
- LOC4335932 (protein NRT1/ PTR FAMILY 4.4)
- Os07g0403800
- Os04g0691400
- LOC4329781 (protein NRT1/ PTR FAMILY 6.4)
- LOC4342006 (protein NRT1/ PTR FAMILY 8.3)
- Os01g0871700
- Os06g0705600
- LOC4349516 (protein NRT1/ PTR FAMILY 8.3)
- LOC9268870 (protein NRT1/ PTR FAMILY 2.3)
- Os12g0240875
- LOC107276270 (protein NRT1/ PTR FAMILY 5.10)
- Os10g0110250
- LOC4330421 (protein NRT1/ PTR FAMILY 8.3)
- LOC107276905 (protein NRT1/ PTR FAMILY 3.1)
- LOC4327022 (protein NRT1/ PTR FAMILY 1.2)
- Os06g0324300
- LOC4349517 (protein NRT1/ PTR FAMILY 8.3)
- LOC4348866 (protein NRT1/ PTR FAMILY 5.2)
- Os11g0284300
- LOC4350145 (protein NRT1/ PTR FAMILY 4.4)
- LOC4327021 (protein NRT1/ PTR FAMILY 1.2)
- LOC107277983 (protein NRT1/ PTR FAMILY 8.3)
- LOC4351831 (protein NRT1/ PTR FAMILY 4.6)
- LOC107276738 (protein NRT1/ PTR FAMILY 5.8)
- LOC107277989 (protein NRT1/ PTR FAMILY 4.5)
- LOC4324947 (protein NRT1/ PTR FAMILY 5.10)
- LOC4338881 (protein NRT1/ PTR FAMILY 5.10)
- LOC4331559 (protein NRT1/ PTR FAMILY 5.2)
- LOC112935994 (protein NRT1/ PTR FAMILY 5.10)
- LOC4324568 (protein NRT1/ PTR FAMILY 6.2)
- LOC4324322 (protein NRT1/ PTR FAMILY 2.13)
- LOC4337504 (protein NRT1/ PTR FAMILY 5.10)
- LOC4338457 (protein NRT1/ PTR FAMILY 5.1)
- Os08g0527700
- LOC9271131 (protein NRT1/ PTR FAMILY 6.3)
- Os07g0100600
- LOC4348473 (protein NRT1/ PTR FAMILY 8.3)
- LOC112937603 (protein NRT1/ PTR FAMILY 5.10)
